Organism: Homo sapiens
Modification: phosphorylation
Evidence: text mining, prediction, high-throughput screens or automatic expansion of pathway diagrams; not curated as such by hand; the effect may be indirect

Proteins and sites reported downstream:
PLN: Ser16 [REACH; PMID 22199120]
RELA: Ser276 [Sparser; PMID 23853656]
VASP: Ser239 [REACH, Sparser; PMID 10922374, 18079117, 22216296, 29391544]

Upstream protein: NPPA
Protein name: Natriuretic peptides A